Pathway: cGMP-PKG signaling pathway - Bos mutus (wild yak)
KEGG pathway bom04022
Organism: Bos mutus (wild yak) (Eukaryotes > Animals > Mammals > Artiodactyla)
Genes are placed on KEGG's reference pathway by orthology. The organism may not use every step.
Class: Environmental Information Processing > Signal transduction

## Interactions and regulation (reference wiring, genes placed by orthology)
  Key: -> activation, -| inhibition, => induced expression, =| repressed expression, --- binding, -+- dissociation, ..> indirect effect, -/- lost interaction, ... state change.
  AGTR1 group (AGTR1, EDNRA, EDNRB, ADRA1A, ADRA1B, ADRA1D, ADRA2A, ADRA2B, ADRA2C) -> GNAQ/GNA11; GNA12/GNA13
  AGTR1 group -> TRPC6 (indirect effect)
  GNAQ/GNA11 -> PLCB4 group (PLCB4, PLCB1, PLCB3, PLCB2)
  PLCB4 group -> D-myo-Inositol 1,4,5-trisphosphate
  D-myo-Inositol 1,4,5-trisphosphate -> ITPR1/ITPR2/ITPR3
  GNA12/GNA13 -> RHOA (indirect effect)
  RHOA -> ROCK1/ROCK2
  ROCK1/ROCK2 -| PPP1CB group (PPP1CB, PPP1CA, PPP1CC, PPP1R12A) (phosphorylation)
  PPP1CB group -| MYL9 (phosphorylation)
  PPP3CA group (PPP3CA, PPP3CB, PPP3CC, PPP3R1, PPP3R2) -> NFATC1 group (NFATC1, NFATC2, NFATC3, NFATC4, 102286049 [NFATC1]) (dephosphorylation)
  NFATC1 group --- MEF2A group (MEF2A, MEF2B, MEF2C, MEF2D); the complex of GATA4 + SRF
  NFATC1 group => MYH6/MYH7; NPPB; TRPC6
  Calcium cation -> CALM2 group (CALM2, CALML3, CALM1, CALM3, CALML4, CALML6, 102265605 [CALM], 102266295 [CALM], 102271961 [CALM], 102280361 [CALM], 102287375 [CALM])
  CALM2 group -> MYLK4 group (MYLK4, MYLK, MYLK3, MYLK2)
  MYLK4 group -> MYL9 (phosphorylation)
  NPPA -> NPR1
  NPR1 -> 3',5'-Cyclic GMP
  3',5'-Cyclic GMP -> PRKG1/PRKG2/102270503 [PRKG2]; CNGA1/CNGB1; PDE2A
  3',5'-Cyclic GMP -| PDE3A/PDE3B
  PRKG1/PRKG2/102270503 [PRKG2] -> SLC8A1/SLC8A3/SLC8A2; ATP1A3 group (ATP1A3, ATP1A2, ATP1A4, ATP1A1, ATP1B1, ATP1B3, ATP1B2, ATP1B4, FXYD2); ATP2B3 group (ATP2B3, ATP2B4, ATP2B2, ATP2B1)
  PRKG1/PRKG2/102270503 [PRKG2] -> PRKCE/102283594 [PRKCE] (indirect effect)
  PRKG1/PRKG2/102270503 [PRKG2] -> KCNMA1 group (KCNMA1, KCNU1, KCNMB2, KCNMB3, KCNMB4); RGS2; GTF2I; IRAG1; PLN; CREB1 group (CREB1, ATF2, ATF4, CREB3L2, CREB3L1, CREB3L3, CREB3, CREB3L4, CREB5, ATF6B); BAD; VASP; RAF1; PPP1CB group (phosphorylation)
  PRKG1/PRKG2/102270503 [PRKG2] -| TRPC6; CACNA1C group (CACNA1C, CACNA1D, CACNA1F, CACNA1S); PLCB4 group (phosphorylation)
  RGS2 -| GNAQ/GNA11 (indirect effect)
  KCNMA1 group -| CACNA1C group
  IRAG1 -| ITPR1/ITPR2/ITPR3
  PLN --- ATP2A1/ATP2A2/ATP2A3
  PRKCE/102283594 [PRKCE] -> KCNJ8
  RAF1 -> MAP2K1/MAP2K2 (phosphorylation)
  MAP2K1/MAP2K2 -> MAPK3/MAPK1 (phosphorylation)
  NPPB -> NPR1
  NPPC -> NPR2
  NPR2 -> 3',5'-Cyclic GMP
  ADCY1 group (ADCY1, ADCY2, ADCY3, ADCY4, ADCY5, ADCY6, ADCY7, ADCY8, ADCY9) -> 3',5'-Cyclic AMP
  Hydrogen peroxide -> PRKCE/102283594 [PRKCE] (indirect effect)
  PRKCE/102283594 [PRKCE] -| VDAC1 group (VDAC1, VDAC2, VDAC3, SLC25A5, SLC25A6, SLC25A4, SLC25A31, PPIF, 102276673 [VDAC1])
  INS -> INSR
  INSR -> IRS1 group (IRS1, IRS2, IRS4, 138985564 [IRS3])
  IRS1 group -> PIK3CG/PIK3R6/PIK3R5
  PIK3CG/PIK3R6/PIK3R5 -> AKT3/AKT2/AKT1
  AKT3/AKT2/AKT1 -> NOS3 (phosphorylation)
  NOS3 -> Nitric oxide
  Nitric oxide -> GUCY1A2 group (GUCY1A2, GUCY1A1, GUCY1B1, 102285947 [GUCY1B])
  GUCY1A2 group -> 3',5'-Cyclic GMP
  KNG1 -> BDKRB2
  BDKRB2 -> GNAI1/GNAI2/GNAI3
  GNAI1/GNAI2/GNAI3 -> PIK3CG/PIK3R6/PIK3R5
  Adenosine -> ADORA1/ADORA3
  ADORA1/ADORA3 -> GNAI1/GNAI2/GNAI3
  OPRD1 -> GNAI1/GNAI2/GNAI3
  ADRB1/ADRB2/ADRB3 -> GNAI1/GNAI2/GNAI3
  GNAI1/GNAI2/GNAI3 -> NOS3

## Genes
  MYLK4 (102264349): myosin light chain kinase family member 4 isoform X1 [K00907; EC 2.7.11.18]
  MYLK (102269080): myosin light chain kinase, smooth muscle isoform X2 [K00907; EC 2.7.11.18]
  MYLK3 (102275601): myosin light chain kinase 3 isoform X1 [K00907; EC 2.7.11.18]
  MYLK2 (102276600): myosin light chain kinase 2, skeletal/cardiac muscle [K00907; EC 2.7.11.18]
  FXYD2 (102275041): FXYD domain containing ion transport regulator 2 [K01538]
  ATP1A3 (102270922): ATPase Na+/K+ transporting subunit alpha 3 [K01539; EC 7.2.2.13]
  ATP1A2 (102271837): ATPase Na+/K+ transporting subunit alpha 2 [K01539; EC 7.2.2.13]
  ATP1A4 (102272122): ATPase Na+/K+ transporting subunit alpha 4 [K01539; EC 7.2.2.13]
  ATP1A1 (102287260): ATPase Na+/K+ transporting subunit alpha 1 [K01539; EC 7.2.2.13]
  ATP1B1 (102270497): ATPase Na+/K+ transporting subunit beta 1 [K01540]
  ATP1B3 (102270637): ATPase Na+/K+ transporting subunit beta 3 [K01540]
  ATP1B2 (102272087): ATPase Na+/K+ transporting subunit beta 2 [K01540]
  ATP1B4 (102282617): ATPase Na+/K+ transporting family member beta 4 [K01540]
  BAD (102275975): bcl2-associated agonist of cell death [K02158]
  102265605: calmodulin-alpha [K02183]
  102266295: calmodulin [K02183]
  CALM2 (102268061): calmodulin-2 isoform X2 [K02183]
  CALML3 (102269657): calmodulin-like protein 3 [K02183]
  102271961: calmodulin-2/4-like [K02183]
  102280361: calmodulin-alpha [K02183]
  CALM1 (102281667): calmodulin-1 isoform X1 [K02183]
  CALM3 (102282476): calmodulin-3 [K02183]
  CALML4 (102284406): calmodulin-like protein 4 [K02183]
  CALML6 (102285968): LOW QUALITY PROTEIN: calmodulin-like protein 6 [K02183]
  102287375: calmodulin [K02183]
  GTF2I (102266081): general transcription factor IIi [K03121]
  KNG1 (102270660): kininogen-1 isoform X2 [K03898]
  BDKRB2 (102280425): B2 bradykinin receptor [K03916]
  ADRA1A (102265630): alpha-1A adrenergic receptor isoform X1 [K04135]
  ADRA1B (102285919): LOW QUALITY PROTEIN: alpha-1B adrenergic receptor [K04136]
  ADRA1D (102282911): alpha-1D adrenergic receptor [K04137]
  ADRA2A (106700799): alpha-2A adrenergic receptor [K04138]
  ADRA2B (102282250): alpha-2B adrenergic receptor [K04139]
  ADRA2C (102285813): alpha-2C adrenergic receptor [K04140]
  ADRB1 (102270402): beta-1 adrenergic receptor [K04141]
  ADRB2 (102287887): beta-2 adrenergic receptor [K04142]
  ADRB3 (102279772): beta-3 adrenergic receptor isoform X1 [K04143]
  AGTR1 (102264884): type-1 angiotensin II receptor [K04166]
  EDNRA (102264452): endothelin-1 receptor [K04197]
  EDNRB (102281085): endothelin receptor type B [K04198]
  OPRD1 (102273405): delta-type opioid receptor [K04213]
  ADORA1 (102268681): adenosine receptor A1 [K04265]
  ADORA3 (102286797): adenosine receptor A3 isoform X4 [K04268]
  GNA12 (102265273): guanine nucleotide-binding protein subunit alpha-12 isoform X1 [K04346]
  PPP3CA (102266749): protein phosphatase 3 catalytic subunit alpha isoform X1 [K04348; EC 3.1.3.16]
  PPP3CB (102275863): serine/threonine-protein phosphatase 2B catalytic subunit beta isoform isoform X1 [K04348; EC 3.1.3.16]
  PPP3CC (102286752): serine/threonine-protein phosphatase 2B catalytic subunit gamma isoform isoform X2 [K04348; EC 3.1.3.16]
  RAF1 (102288216): RAF proto-oncogene serine/threonine-protein kinase isoform X1 [K04366; EC 2.7.11.1]
  MAP2K1 (102280670): dual specificity mitogen-activated protein kinase kinase 1 isoform X1 [K04368; EC 2.7.12.2]
  MAP2K2 (102271710): dual specificity mitogen-activated protein kinase kinase 2 isoform X2 [K04369; EC 2.7.12.2]
  MAPK3 (102272368): mitogen-activated protein kinase 3 [K04371; EC 2.7.11.24]
  MAPK1 (102284931): mitogen-activated protein kinase 1 [K04371; EC 2.7.11.24]
  ATF4 (102267423): cyclic AMP-dependent transcription factor ATF-4 [K04374]
  SRF (102283497): serum response factor [K04378]
  NFATC1 (102285474): nuclear factor of activated T-cells, cytoplasmic 1 isoform X1 [K04446]
  102286049: nuclear factor of activated T-cells, cytoplasmic 1 [K04446]
  ATF2 (102283891): cyclic AMP-dependent transcription factor ATF-2 isoform X1 [K04450]
  MEF2C (102286323): myocyte-specific enhancer factor 2C isoform X1 [K04454]
  AKT3 (102265427): RAC-gamma serine/threonine-protein kinase isoform X1 [K04456; EC 2.7.11.1]
  AKT2 (102275199): AKT serine/threonine kinase 2 [K04456; EC 2.7.11.1]
  AKT1 (102283212): RAC-alpha serine/threonine-protein kinase [K04456; EC 2.7.11.1]
  RHOA (102280554): transforming protein RhoA [K04513]
  ROCK1 (102284712): Rho associated coiled-coil containing protein kinase 1 [K04514; EC 2.7.11.39]
  INS (102274400): insulin [K04526]
  INSR (102285317): insulin receptor isoform X1 [K04527; EC 2.7.10.1]
  GNAI1 (102273920): G protein subunit alpha i1 [K04630]
  GNAI2 (102274651): G protein subunit alpha i2 [K04630]
  GNAI3 (102285228): G protein subunit alpha i3 [K04630]
  GNAQ (102287414): G protein subunit alpha q [K04634]
  GNA11 (102287661): LOW QUALITY PROTEIN: guanine nucleotide-binding protein subunit alpha-11 [K04635]
  GNA13 (102275435): G protein subunit alpha 13 [K04639]
  CACNA1C (102277590): voltage-dependent L-type calcium channel subunit alpha-1C isoform X1 [K04850]
  CACNA1D (102271623): voltage-dependent L-type calcium channel subunit alpha-1D isoform X5 [K04851]
  CACNA1F (102286805): voltage-dependent L-type calcium channel subunit alpha-1F isoform X1 [K04853]
  CACNA1S (102272241): voltage-dependent L-type calcium channel subunit alpha-1S [K04857]
  KCNMA1 (102270859): potassium large conductance calcium-activated channel subfamily M alpha member 1 [K04936]
  KCNMB2 (102273395): potassium large conductance calcium-activated channel subfamily M beta member 2 [K04938]
  KCNMB3 (102284773): potassium large conductance calcium-activated channel subfamily M beta member 3 [K04939]
  KCNMB4 (102288138): potassium large conductance calcium-activated channel subfamily M beta member 4 [K04941]
  CNGA1 (102265352): cyclic nucleotide gated channel alpha 1 [K04948]
  CNGB1 (102288205): cyclic nucleotide gated channel beta 1 [K04952]
  ITPR1 (102269088): inositol 1,4,5-trisphosphate-gated calcium channel ITPR1 isoform X1 [K04958]
  ITPR2 (102269013): inositol 1,4,5-trisphosphate-gated calcium channel ITPR2 isoform X1 [K04959]
  ITPR3 (102271039): inositol 1,4,5-trisphosphate-gated calcium channel ITPR3 [K04960]
  TRPC6 (102285734): transient receptor potential cation channel subfamily C member 6 [K04969]
  KCNJ8 (102265409): potassium inwardly-rectifying channel subfamily J member 8 [K05001]
  KCNU1 (102279494): potassium large conductance calcium-activated channel subfamily M alpha member 3 [K05274]
  SLC8A1 (102264471): sodium/calcium exchanger 1 isoform X3 [K05849]
  SLC8A3 (102268185): sodium/calcium exchanger 3 isoform X1 [K05849]
  SLC8A2 (102283501): sodium/calcium exchanger 2 [K05849]
  ATP2B3 (102269433): LOW QUALITY PROTEIN: plasma membrane calcium-transporting ATPase 3 [K05850; EC 7.2.2.10]
  ATP2B4 (102270847): plasma membrane calcium-transporting ATPase 4 isoform X5 [K05850; EC 7.2.2.10]
  ATP2B2 (102276558): plasma membrane calcium-transporting ATPase 2 isoform X1 [K05850; EC 7.2.2.10]
  ATP2B1 (102281006): plasma membrane calcium-transporting ATPase 1 isoform X1 [K05850; EC 7.2.2.10]
  PLN (102278484): cardiac phospholamban [K05852]
  ATP2A1 (102278227): sarcoplasmic/endoplasmic reticulum calcium ATPase 1 [K05853; EC 7.2.2.10]
  ATP2A2 (102281077): sarcoplasmic/endoplasmic reticulum calcium ATPase 2 isoform X2 [K05853; EC 7.2.2.10]
  ATP2A3 (102287572): sarcoplasmic/endoplasmic reticulum calcium ATPase 3 isoform X1 [K05853; EC 7.2.2.10]
  PLCB4 (102264989): 1-phosphatidylinositol 4,5-bisphosphate phosphodiesterase beta-4 isoform X1 [K05858; EC 3.1.4.11]
  PLCB1 (102273347): 1-phosphatidylinositol 4,5-bisphosphate phosphodiesterase beta-1 isoform X1 [K05858; EC 3.1.4.11]
  PLCB3 (102276260): 1-phosphatidylinositol 4,5-bisphosphate phosphodiesterase beta-3 isoform X1 [K05858; EC 3.1.4.11]
  PLCB2 (102278948): LOW QUALITY PROTEIN: 1-phosphatidylinositol 4,5-bisphosphate phosphodiesterase beta-2 [K05858; EC 3.1.4.11]
  VDAC1 (102266916): non-selective voltage-gated ion channel VDAC1 [K05862]
  102276673: voltage-dependent anion channel protein 1 [K05862]
  SLC25A5 (102275932): ADP/ATP translocase 2 [K05863]
  SLC25A6 (102280125): ADP/ATP translocase 3 [K05863]
  SLC25A4 (102286445): ADP/ATP translocase 1 [K05863]
  SLC25A31 (102287077): ADP/ATP translocase 4 [K05863]
  CREB1 (102281756): cyclic AMP-responsive element-binding protein 1 isoform X1 [K05870]
  PPP3R1 (102272271): calcineurin subunit B type 1 [K06268]
  PPP3R2 (102277736): calcineurin subunit B type 2 [K06268]
  PPP1CB (102266876): serine/threonine-protein phosphatase PP1-beta catalytic subunit [K06269; EC 3.1.3.16]
  PPP1CA (102270793): serine/threonine-protein phosphatase PP1-alpha catalytic subunit [K06269; EC 3.1.3.16]
  PPP1CC (102275429): serine/threonine-protein phosphatase PP1-gamma catalytic subunit [K06269; EC 3.1.3.16]
  PPP1R12A (102268036): protein phosphatase 1 regulatory subunit 12A [K06270]
  VASP (102281273): vasodilator-stimulated phosphoprotein [K06274]
  IRS2 (138990232): insulin receptor substrate 2 [K07187]
  PRKG1 (102279305): protein kinase, cGMP-dependent, type I [K07376; EC 2.7.11.12]
  ADCY1 (102267116): adenylate cyclase type 1 [K08041; EC 4.6.1.1]
  ADCY2 (102274117): adenylate cyclase type 2 [K08042; EC 4.6.1.1]
  ADCY3 (102282732): adenylate cyclase type 3 [K08043; EC 4.6.1.1]
  ADCY4 (102286168): LOW QUALITY PROTEIN: adenylate cyclase type 4 [K08044; EC 4.6.1.1]
  ADCY5 (102276460): adenylate cyclase type 5 [K08045; EC 4.6.1.1]
  ADCY6 (102265325): adenylate cyclase type 6 isoform X1 [K08046; EC 4.6.1.1]
  ADCY7 (102266966): adenylate cyclase type 7 isoform X1 [K08047; EC 4.6.1.1]
  ADCY8 (102272964): adenylate cyclase type 8 isoform X1 [K08048; EC 4.6.1.1]
  ADCY9 (102285642): adenylate cyclase type 9 isoform X1 [K08049; EC 4.6.1.1]
  CREB5 (102275204): cyclic AMP-responsive element-binding protein 5 isoform X1 [K09047]
  CREB3L2 (102264680): cyclic AMP-responsive element-binding protein 3-like protein 2 isoform X2 [K09048]
  CREB3L1 (102268154): cyclic AMP-responsive element-binding protein 3-like protein 1 [K09048]
  CREB3L3 (102271999): cyclic AMP-responsive element-binding protein 3-like protein 3 isoform X1 [K09048]
  CREB3 (102277321): cyclic AMP-responsive element-binding protein 3 [K09048]
  CREB3L4 (102281505): cyclic AMP-responsive element-binding protein 3-like protein 4 isoform X1 [K09048]
  ATF6B (102288212): cyclic AMP-dependent transcription factor ATF-6 beta isoform X4 [K09049]
  GATA4 (102284081): GATA binding protein 4 [K09183]
  MEF2A (102284000): MADS-box transcription enhancer factor 2A [K09260]
  MEF2B (102288101): myocyte-specific enhancer factor 2B [K09261]
  MEF2B (102288390): BLOC-1 related complex subunit 8 [K09261]
  MEF2D (102284796): myocyte enhancer factor 2D [K09262]
  PPIF (102269922): peptidyl-prolyl cis-trans isomerase F, mitochondrial [K09565; EC 5.2.1.8]
  GUCY1A2 (102280817): guanylate cyclase 1 soluble subunit alpha 2 [K12318; EC 4.6.1.2]
  GUCY1A1 (102281834): guanylate cyclase 1 soluble subunit alpha [K12318; EC 4.6.1.2]
  GUCY1B1 (102282106): guanylate cyclase 1 soluble subunit beta [K12319; EC 4.6.1.2]
  102285947: guanylate cyclase soluble subunit beta-2-like [K12319; EC 4.6.1.2]
  NPR1 (102279810): natriuretic peptide receptor 1 [K12323; EC 4.6.1.2]
  NPR2 (102278070): natriuretic peptide receptor 2 [K12324; EC 4.6.1.2]
  NPPA (102287668): natriuretic peptide A [K12334]
  NPPB (102287955): natriuretic peptides B isoform X1 [K12335]
  NPPC (102287082): C-type natriuretic peptide [K12336]
  IRAG1 (102278336): inositol 1,4,5-triphosphate receptor-associated 1 [K12337]
  MYL9 (102265044): myosin light chain 9 [K12755]
  NOS3 (102267556): nitric oxide synthase 3 [K13242; EC 1.14.13.39]
  PDE3B (102285991): cGMP-inhibited 3',5'-cyclic phosphodiesterase 3B [K13296; EC 3.1.4.17]
  PDE5A (102282516): phosphodiesterase 5A [K13762; EC 3.1.4.35]
  VDAC2 (102281314): voltage-dependent anion-selective channel protein 2 [K15040]
  VDAC3 (102280707): voltage-dependent anion-selective channel protein 3 [K15041]
  IRS1 (102284664): insulin receptor substrate 1 [K16172]
  NFATC2 (102277605): nuclear factor of activated T-cells, cytoplasmic 2 isoform X1 [K17332]
  NFATC3 (102281905): nuclear factor of activated T-cells, cytoplasmic 3 isoform X1 [K17333]
  NFATC4 (102285411): nuclear factor of activated T-cells, cytoplasmic 4 [K17334]
  ROCK2 (102267122): Rho associated coiled-coil containing protein kinase 2 [K17388; EC 2.7.11.39]
  138985564: insulin receptor substrate 3 [K17445]
  IRS4 (102273597): insulin receptor substrate 4 [K17446]
  MYH6 (102272267): myosin-6 [K17751]
  MYH7 (102273976): myosin heavy chain 7 [K17751]
  PRKCE (102266941): protein kinase C epsilon type isoform X1 [K18050; EC 2.7.11.13]
  102283594: protein kinase C epsilon type [K18050; EC 2.7.11.13]
  RGS2 (102272005): regulator of G-protein signaling 2 [K18154]
  PDE2A (102278787): phosphodiesterase 2A [K18283; EC 3.1.4.17]
  PDE3A (102285332): phosphodiesterase 3A [K19021; EC 3.1.4.17]
  PRKG2 (102269763): protein kinase, cGMP-dependent, type II [K19477; EC 2.7.11.12]
  102270503: cGMP-dependent protein kinase 2-like [K19477; EC 2.7.11.12]
  PIK3CG (102277419): phosphatidylinositol 4,5-bisphosphate 3-kinase catalytic subunit gamma isoform isoform X1 [K21289; EC 2.7.1.153]
  PIK3R6 (102279608): phosphoinositide 3-kinase regulatory subunit 6 isoform X3 [K21290]
  PIK3R5 (102282596): phosphoinositide 3-kinase regulatory subunit 5 isoform X1 [K21290]
